Protoporphyrin-IX biosynthesis in Gallibacterium salpingitidis

Class: Porphyrin-containing compound metabolism. Proteins placed by automatic annotation (unreviewed entries).

Sub-pathway: 5-aminolevulinate from L-glutamyl-tRNA(Glu)
Step 1 of 2: glutamyl-tRNA reductase (EC 1.2.1.70). Genes: hemA (QS62_01905, A0A1A7QD36)
  (S)-4-amino-5-oxopentanoate + tRNA(Glu) + NADP(+) = L-glutamyl-tRNA(Glu) + NADPH + H(+) [RHEA:12344]
Step 2 of 2: glutamate-1-semialdehyde 2,1-aminomutase (EC 5.4.3.8). Genes: hemL (QS62_10080, A0A1A7NNL0)
  (S)-4-amino-5-oxopentanoate = 5-aminolevulinate [RHEA:14265]

Sub-pathway: coproporphyrinogen-III from 5-aminolevulinate
Step 1 of 4: porphobilinogen synthase (EC 4.2.1.24). Genes: QS62_10855 (A0A1A7QD67)
  2 5-aminolevulinate = porphobilinogen + 2 H2O + H(+) [RHEA:24064]
Step 2 of 4: hydroxymethylbilane synthase (EC 2.5.1.61). Genes: hemC (QS62_02475, A0A1A7P1R9)
  4 porphobilinogen + H2O = hydroxymethylbilane + 4 NH4(+) [RHEA:13185]
Step 3 of 4: uroporphyrinogen-III synthase (EC 4.2.1.75). Genes: QS62_02480 (A0A1A7Q5B6)
  hydroxymethylbilane = uroporphyrinogen III + H2O [RHEA:18965]
Step 4 of 4: uroporphyrinogen decarboxylase (EC 4.1.1.37). Genes: hemE (QS62_01260, A0A1A7P261)
  uroporphyrinogen III + 4 H(+) = coproporphyrinogen III + 4 CO2 [RHEA:19865]

Sub-pathway: protoporphyrinogen-IX from coproporphyrinogen-III (AdoMet route)
Step 1 of 1: coproporphyrinogen dehydrogenase (EC 1.3.98.3). Genes: QS62_05940 (A0A1A7P073)
  coproporphyrinogen III + 2 S-adenosyl-L-methionine = protoporphyrinogen IX + 2 5'-deoxyadenosine + 2 L-methionine + 2 CO2 [RHEA:15425]

Sub-pathway: protoporphyrin-IX from protoporphyrinogen-IX
Step 1 of 1: protoporphyrinogen IX dehydrogenase (quinone) (EC 1.3.5.3). Genes: hemG (QS62_06910, A0A1A7Q5H3)
  protoporphyrinogen IX + 3 a quinone = protoporphyrin IX + 3 a quinol [RHEA:65032]
  protoporphyrinogen IX + 3 a ubiquinone = protoporphyrin IX + 3 a ubiquinol [RHEA:63936]
  protoporphyrinogen IX + 3 a menaquinone = protoporphyrin IX + 3 a menaquinol [RHEA:27409]
